Organism: Phreatobacter cathodiphilus. Proteins placed by automatic annotation (unreviewed entries).

Member: glucosamine-1-phosphate N-acetyltransferase (EC 2.3.1.157); UDP-N-acetylglucosamine diphosphorylase (EC 2.7.7.23). Genes: glmU (C6569_09065, A0A2S0NAJ9)
  alpha-D-glucosamine 1-phosphate + acetyl-CoA = N-acetyl-alpha-D-glucosamine 1-phosphate + CoA + H(+) [RHEA:13725]
  N-acetyl-alpha-D-glucosamine 1-phosphate + UTP + H(+) = UDP-N-acetyl-alpha-D-glucosamine + diphosphate [RHEA:13509]
Member: UDP-3-O-(3-hydroxymyristoyl)glucosamine N-acyltransferase (EC 2.3.1.191). Genes: lpxD (C6569_07805, A0A2S0NHE3)
  a UDP-3-O-[(3R)-3-hydroxyacyl]-alpha-D-glucosamine + a (3R)-hydroxyacyl-[ACP] = a UDP-2-N,3-O-bis[(3R)-3-hydroxyacyl]-alpha-D-glucosamine + holo-[ACP] + H(+) [RHEA:53836]

Pathway: LPS lipid A biosynthesis (bacterial outer membrane biogenesis) in Phreatobacter cathodiphilus.
